Pyruvate metabolism - Rhizobium phaseoli
KEGG pathway rpha00620
Organism: Rhizobium phaseoli (Prokaryotes > Bacteria > Alphaproteobacteria > Rhizobium)
Projected from a reference pathway through KEGG orthologs, so not all of it need apply to this organism.
Class: Metabolism > Carbohydrate metabolism

Pyruvate oxidation, pyruvate => acetyl-CoA (module M00307, complete in this genome)
1) Pyruvate + Thiamin diphosphate => 2-(alpha-Hydroxyethyl)thiamine diphosphate. Pyruvate + Thiamin diphosphate <=> 2-(alpha-Hydroxyethyl)thiamine diphosphate + CO2 (R00014, EC 1.2.4.1). Catalysed by pyruvate dehydrogenase E1 component subunit alpha: pdhA (AMC79_CH02114); pyruvate dehydrogenase E1 component subunit beta: pdhB (AMC79_CH02115).
2) 2-(alpha-Hydroxyethyl)thiamine diphosphate + Enzyme N6-(lipoyl)lysine <=> [Dihydrolipoyllysine-residue acetyltransferase] S-acetyldihydrolipoyllysine + Thiamin diphosphate (R03270, EC 1.2.4.1). Catalysed by pyruvate dehydrogenase E1 component subunit alpha: pdhA; pyruvate dehydrogenase E1 component subunit beta: pdhB.
3) [Dihydrolipoyllysine-residue acetyltransferase] S-acetyldihydrolipoyllysine <=> Acetyl-CoA + Enzyme N6-(dihydrolipoyl)lysine. Acetyl-CoA + Enzyme N6-(dihydrolipoyl)lysine <=> CoA + [Dihydrolipoyllysine-residue acetyltransferase] S-acetyldihydrolipoyllysine (R02569, EC 2.3.1.12). Catalysed by pyruvate dehydrogenase E2 component (dihydrolipoyllysine-residue acetyltransferase): pdhC (AMC79_CH02116).
* Alternative to steps 1-3: Pyruvate => Acetyl-CoA. Pyruvate + CoA + NAD+ <=> Acetyl-CoA + CO2 + NADH + H+ (R00209, EC 1.2.1.104). Catalysed by pyruvate dehydrogenase E1 component subunit alpha: pdhA; pyruvate dehydrogenase E1 component subunit beta: pdhB; dihydrolipoyl dehydrogenase: AMC79_CH04097, lpdV (AMC79_PA00098), lpdA (AMC79_CH02119); pyruvate dehydrogenase E2 component (dihydrolipoyllysine-residue acetyltransferase): pdhC.
4) Enzyme N6-(dihydrolipoyl)lysine <=> Enzyme N6-(lipoyl)lysine. Enzyme N6-(dihydrolipoyl)lysine + NAD+ <=> Enzyme N6-(lipoyl)lysine + NADH + H+ (R07618, EC 1.8.1.4). Catalysed by dihydrolipoyl dehydrogenase: AMC79_CH04097, lpdV, lpdA.

CAM (Crassulacean acid metabolism), light (module M00169, complete in this genome)
1) (S)-Malate <=> Pyruvate + CO2. (S)-Malate + NADP+ <=> Pyruvate + CO2 + NADPH + H+ (R00216, EC 1.1.1.40). Catalysed by malate dehydrogenase (oxaloacetate-decarboxylating)(NADP+): tme (AMC79_CH00431), dme (AMC79_CH02484).
2) Pyruvate <=> Phosphoenolpyruvate. ATP + Pyruvate + Orthophosphate <=> AMP + Phosphoenolpyruvate + Diphosphate (R00206, EC 2.7.9.1). Catalysed by pyruvate, orthophosphate dikinase: ppdK (AMC79_CH01047).

Further reactions
* Acetyl phosphate <=> Acetate. ATP + Acetate <=> ADP + Acetyl phosphate (R00315, EC 2.7.2.1). Catalysed by acetate kinase: ackA (AMC79_CH03600).
* Oxaloacetate <=> (S)-Malate. (S)-Malate + NAD+ <=> Oxaloacetate + NADH + H+ (R00342, EC 1.1.1.37). Catalysed by malate dehydrogenase: mdh (AMC79_CH04107).
* Phosphoenolpyruvate => Pyruvate. ATP + Pyruvate <=> ADP + Phosphoenolpyruvate (R00200, EC 2.7.1.40). Catalysed by pyruvate kinase: AMC79_CH03717.
* Acetyl phosphate => Acetate. Acetyl phosphate + H2O <=> Acetate + Orthophosphate (R00317, EC 3.6.1.7). Catalysed by acylphosphatase: acyP (AMC79_CH02501).
* Acetate <=> Acetyl adenylate. ATP + Acetate <=> Diphosphate + Acetyl adenylate (R00316, EC 6.2.1.1). Catalysed by acetyl-CoA synthetase: AMC79_CH03975, acsA (AMC79_CH04335).
* Acetyl adenylate <=> Acetyl-CoA. Acetyl adenylate + CoA <=> AMP + Acetyl-CoA (R00236, EC 6.2.1.1). Catalysed by acetyl-CoA synthetase: AMC79_CH03975, acsA.
* Acetyl-CoA => Acetoacetyl-CoA. 2 Acetyl-CoA <=> CoA + Acetoacetyl-CoA (R00238, EC 2.3.1.9). Catalysed by acetyl-CoA C-acetyltransferase: fadA (AMC79_CH00594), AMC79_PA00093, phbA (AMC79_CH04238), vraB (AMC79_PD00019).
* Acetyl-CoA => (S)-Malate. (S)-Malate + CoA <=> Acetyl-CoA + H2O + Glyoxylate (R00472, EC 2.3.3.9). Catalysed by malate synthase: glcB (AMC79_CH00055).
* Pyruvate => Oxaloacetate. ATP + Pyruvate + HCO3- <=> ADP + Orthophosphate + Oxaloacetate (R00344, EC 6.4.1.1). Catalysed by pyruvate carboxylase: pyc (AMC79_CH04222).
* Pyruvate => Acetate. Pyruvate + Ubiquinone + H2O <=> Acetate + Ubiquinol + CO2 (R03145, EC 1.2.5.1). Catalysed by pyruvate dehydrogenase (quinone): AMC79_PD00336.
* Acetyl-CoA => Malonyl-CoA. ATP + Acetyl-CoA + HCO3- <=> ADP + Orthophosphate + Malonyl-CoA (R00742, EC 6.4.1.2). Catalysed by acetyl-CoA carboxylase, biotin carboxylase subunit: accC-2 (AMC79_PA00299), accC-1 (AMC79_CH01998); acetyl-CoA carboxylase carboxyl transferase subunit alpha: accA (AMC79_CH04033); acetyl-CoA carboxylase carboxyl transferase subunit beta: accD (AMC79_CH00023); acetyl-CoA carboxylase biotin carboxyl carrier protein: accB-2 (AMC79_PA00300), accB-1 (AMC79_CH01999); acetyl-CoA/propionyl-CoA/long-chain acyl-CoA carboxylase, biotin carboxylase, biotin carboxyl carrier protein: AMC79_CH03689.
* Acetyl-CoA <=> Acetate. Acetyl-CoA + Propanoate <=> Acetate + Propanoyl-CoA (R00928, EC 2.8.3.1). Catalysed by propionate CoA-transferase: AMC79_CH01767.
* Acetyl-CoA => alpha-Isopropylmalate. alpha-Isopropylmalate + CoA <=> Acetyl-CoA + 3-Methyl-2-oxobutanoic acid + H2O (R01213, EC 2.3.3.13). Catalysed by 2-isopropylmalate synthase: AMC79_CH01448, leuA (AMC79_CH03225).
* (R)-Lactate => Pyruvate. (R)-Lactate + 2 Ferricytochrome c <=> Pyruvate + 2 Ferrocytochrome c + 2 H+ (R00197, EC 1.1.2.4). Catalysed by D-lactate dehydrogenase (cytochrome): AMC79_CH02963.
* Oxaloacetate <=> Phosphoenolpyruvate. ATP + Oxaloacetate <=> ADP + Phosphoenolpyruvate + CO2 (R00341, EC 4.1.1.49). Catalysed by phosphoenolpyruvate carboxykinase (ATP): pckA (AMC79_CH00039).
* Phosphoenolpyruvate => Pyruvate. Nucleoside triphosphate + Pyruvate <=> NDP + Phosphoenolpyruvate (R02320, EC 2.7.1.40). Catalysed by pyruvate kinase: AMC79_CH03717.
* (S)-Malate <=> Fumarate. (S)-Malate <=> Fumarate + H2O (R01082, EC 4.2.1.2). Catalysed by fumarate hydratase, class I: fumA (AMC79_CH02509); fumarate hydratase, class II: fumC (AMC79_CH02506).
* (S)-Lactate => Pyruvate. (S)-Lactate + 2 Ferricytochrome c <=> Pyruvate + 2 Ferrocytochrome c + 2 H+ (R00196, EC 1.1.2.3). Catalysed by L-lactate dehydrogenase (cytochrome): lldD-1 (AMC79_CH01977), lldD-2 (AMC79_CH03298), AMC79_CH00469.
* Ethanol <=> Acetaldehyde. Ethanol + NADP+ <=> Acetaldehyde + NADPH + H+ (R00746, EC 1.1.1.2). Catalysed by alcohol dehydrogenase (NADP+): adhC (AMC79_CH02911).
* Acetaldehyde <=> Acetate. Acetaldehyde + NAD+ + H2O <=> Acetate + NADH + H+ (R00710, EC 1.2.1.3). Catalysed by aldehyde dehydrogenase (NAD+): AMC79_PD00574.
* Acetaldehyde <=> Acetate. Acetaldehyde + NADP+ + H2O <=> Acetate + NADPH + H+ (R00711, EC 1.2.1.-). Catalysed by aldehyde dehydrogenase: AMC79_CH03928.
* Ethanol <=> Acetaldehyde. Ethanol + NAD+ <=> Acetaldehyde + NADH + H+ (R00754, EC 1.1.1.1). Catalysed by S-(hydroxymethyl)glutathione dehydrogenase / alcohol dehydrogenase: adhI-1 (AMC79_CH02366), adhI-2 (AMC79_PD00609); alcohol dehydrogenase, propanol-preferring: AMC79_PC00036, adhA (AMC79_PA00205).
* (R)-S-Lactoylglutathione => (R)-Lactate. (R)-S-Lactoylglutathione + H2O <=> Glutathione + (R)-Lactate (R01736, EC 3.1.2.6). Catalysed by hydroxyacylglutathione hydrolase: gloB (AMC79_CH04017), AMC79_CH03171.
* (R)-Lactaldehyde <=> Methylglyoxal. (R)-Lactaldehyde + NAD+ <=> Methylglyoxal + NADH + H+ (R02527, EC 1.1.1.79). Catalysed by glyoxylate/hydroxypyruvate reductase: ghrA-1 (AMC79_CH00228), ghrA-2 (AMC79_PD00570).
* (R)-S-Lactoylglutathione <=> Methylglyoxal. (R)-S-Lactoylglutathione <=> Glutathione + Methylglyoxal (R02530, EC 4.4.1.5). Catalysed by lactoylglutathione lyase: gloA (AMC79_CH02014), AMC79_CH00520, AMC79_CH03826.

Modules complete in this genome
* Pyruvate oxidation, pyruvate => acetyl-CoA (M00307)
* CAM (Crassulacean acid metabolism), light (M00169)
